UDP-α-D-glucose biosynthesis I

Organism: Mimulus guttatus
Source: MguttatusCyc enzyme list, placed on PMN pathways by enzyme name (computationally predicted pathway/genome database)

Reactions in order:
1. D-glucopyranose 6-phosphate <=> α-D-glucopyranose 1-phosphate (EC 5.4.2.2; PHOSPHOGLUCMUT-RXN)
   enzyme: phosphoglucomutase, encoded by Migut.E00456, Migut.F01983, Migut.F01162
2. α-D-glucopyranose 1-phosphate + UTP + H+ <=> UDP-α-D-glucose + diphosphate (EC 2.7.7.64, 2.7.7.9; GLUC1PURIDYLTRANS-RXN)
   no enzyme is linked to this step in the database

Genes (3): Migut.E00456, Migut.F01983, Migut.F01162

Identifier: PWY-7343
Synonyms: UDP-D-glucose biosynthesis
Pathway class: UDP-sugar Biosynthesis
Part of: sucrose biosynthesis I (from photosynthesis)
Evidence in the reference record: experimental

Summary (from the reference record of this pathway):
D-glucose is an extremely abundant monosaccharide that is used as an energy source in most organisms, from bacteria to humans. In humans D-glucose is the key source of energy, through aerobic respiration, but other organisms can also metabolize glucose by anaerobic respiration and fermentation. D-Glucose is also used as a precursor for the synthesis of several important substances, such as cellulose and chitin. Many organisms store glucose as an energy and carbon reserve in the form of polymers such as starch and glycogen. In addition, D-glucose is often added onto certain proteins and lipids through glycosylation, which is often critical for their functioning. The form of D-glucose used in biosynthesis is the activated sugar-nucleotide form, and usually the UDP-derived form UDP-α-D-glucose. This common activated form of glucose participates in a variety of enzymatic reactions in the cell, including the synthesis of many polysaccharaides (such as glycogen, starch, laminarin and cellulose), disaccharides (such as sucrose and α,α-trehalose) and a very large number of β-glucosides. It is also the starting molecule for the synthesis of many modified sugars that participate in the synthesis of surface polysaccharides such as the O-antigens of Gram-negative bacteria and the S-layer of Gram-positive bacteria (see superpathway of UDP-glucose-derived O-antigen building blocks biosynthesis). UDP-α-D-glucose can be converted by the enzyme EC 5.1.3.2, UDP-glucose 4-epimerase into UDP-α-D-galactose, which is a precursor for many polysaccharides on its own. It has been suggested that UDP-D-glucose can also act as an extracellular signaling molecule [PMID 12695547].
